Purine metabolism - Nocardioides bizhenqiangii
KEGG pathway nbi00230
Organism: Nocardioides bizhenqiangii (Prokaryotes > Bacteria > Actinomycetota > Nocardioides)
Projected from a reference pathway through KEGG orthologs, so not all of it need apply to this organism.
Only part of this genome's gene assignments is listed here.
Class: Metabolism > Nucleotide metabolism

## Adenine ribonucleotide degradation, AMP => Urate (module M00958, complete in this genome)
1) AMP => IMP. Reaction R00181.
2) IMP => Inosine. IMP + H2O <=> Inosine + Orthophosphate (R01126, EC 3.1.3.5). Catalysed by 5'-nucleotidase: SHK19_20940.
3) From the substrate of step 1: AMP => Adenosine. AMP + H2O <=> Adenosine + Orthophosphate (R00183, EC 3.1.3.5). Catalysed by 5'-nucleotidase: SHK19_20940.
4) Adenosine => Inosine. Adenosine + H2O <=> Inosine + Ammonia (R01560, EC 3.5.4.4). Catalysed by adenosine deaminase: SHK19_02220, SHK19_16690; purine-nucleoside/S-methyl-5'-thioadenosine phosphorylase / adenosine deaminase: SHK19_13645.
5) Inosine <=> Hypoxanthine. Inosine + Orthophosphate <=> Hypoxanthine + alpha-D-Ribose 1-phosphate (R01863, EC 2.4.2.1). Catalysed by purine-nucleoside phosphorylase: SHK19_16610; purine-nucleoside/S-methyl-5'-thioadenosine phosphorylase / adenosine deaminase: SHK19_13645.
6) Hypoxanthine => Xanthine. Hypoxanthine + NAD+ + H2O <=> Xanthine + NADH + H+ (R01768, EC 1.17.1.4). Catalysed by xanthine dehydrogenase small subunit: SHK19_04520; xanthine dehydrogenase large subunit: xdhB (SHK19_04525).
7) Xanthine => Urate. Xanthine + NAD+ + H2O <=> Urate + NADH + H+ (R02103, EC 1.17.1.4). Catalysed by xanthine dehydrogenase small subunit: SHK19_04520; xanthine dehydrogenase large subunit: xdhB.

## Guanine ribonucleotide biosynthesis, IMP => GDP,GTP (module M00050, complete in this genome)
1) IMP => Xanthosine 5'-phosphate. IMP + NAD+ + H2O <=> Xanthosine 5'-phosphate + NADH + H+ (R01130, EC 1.1.1.205). Catalysed by IMP dehydrogenase: SHK19_17370, guaB (SHK19_17380).
2) Xanthosine 5'-phosphate => GMP. ATP + Xanthosine 5'-phosphate + Ammonia <=> AMP + Diphosphate + GMP (R01230, EC 6.3.5.2). Catalysed by GMP synthase (glutamine-hydrolysing): SHK19_11465, guaA (SHK19_17295). Alternatively: ATP + Xanthosine 5'-phosphate + L-Glutamine + H2O <=> AMP + Diphosphate + GMP + L-Glutamate (R01231, EC 6.3.5.2). Catalysed by GMP synthase (glutamine-hydrolysing): SHK19_11465, guaA.
3) GMP <=> GDP. ATP + GMP <=> ADP + GDP (R00332, EC 2.7.4.8). Catalysed by guanylate kinase: gmk (SHK19_10520).
4) GDP <=> GTP. ATP + GDP <=> ADP + GTP (R00330, EC 2.7.4.6). Catalysed by nucleoside-diphosphate kinase: ndk (SHK19_15950).

## Adenine ribonucleotide biosynthesis, IMP => ADP,ATP (module M00049, complete in this genome)
1) IMP => N6-(1,2-Dicarboxyethyl)-AMP. GTP + IMP + L-Aspartate <=> GDP + Orthophosphate + N6-(1,2-Dicarboxyethyl)-AMP (R01135, EC 6.3.4.4). Catalysed by adenylosuccinate synthase: SHK19_19210.
2) N6-(1,2-Dicarboxyethyl)-AMP => AMP. N6-(1,2-Dicarboxyethyl)-AMP <=> Fumarate + AMP (R01083, EC 4.3.2.2). Catalysed by adenylosuccinate lyase: purB (SHK19_19190).
3) AMP <=> ADP. ATP + AMP <=> 2 ADP (R00127, EC 2.7.4.3). Catalysed by adenylate kinase: SHK19_04285.
4) ADP <=> ATP. ATP + NDP <=> ADP + Nucleoside triphosphate (R00331, EC 2.7.4.6). Catalysed by nucleoside-diphosphate kinase: ndk.

## Deoxyribonucleotide biosynthesis, ADP/GDP/CDP/UDP => dATP/dGTP/dCTP/dUTP (module M00053, complete in this genome)
1) ADP => dADP. dADP + Thioredoxin disulfide + H2O <=> Thioredoxin + ADP (R02017, EC 1.17.4.1). Catalysed by ribonucleoside-diphosphate reductase alpha chain: SHK19_03365, SHK19_09365; ribonucleoside-diphosphate reductase beta chain: SHK19_09370.
2) dADP <=> dATP. ATP + dADP <=> ADP + dATP (R01137, EC 2.7.4.6). Catalysed by nucleoside-diphosphate kinase: ndk.
3) New starting compound: GDP => dGDP. dGDP + Thioredoxin disulfide + H2O <=> GDP + Thioredoxin (R02019, EC 1.17.4.1). Catalysed by ribonucleoside-diphosphate reductase alpha chain: SHK19_03365, SHK19_09365; ribonucleoside-diphosphate reductase beta chain: SHK19_09370.
4) dGDP <=> dGTP. ATP + dGDP <=> ADP + dGTP (R01857, EC 2.7.4.6). Catalysed by nucleoside-diphosphate kinase: ndk.
5) New starting compound: CDP => dCDP. dCDP + Thioredoxin disulfide + H2O <=> Thioredoxin + CDP (R02024, EC 1.17.4.1). Catalysed by ribonucleoside-diphosphate reductase alpha chain: SHK19_03365, SHK19_09365; ribonucleoside-diphosphate reductase beta chain: SHK19_09370.
6) dCDP => dCTP. ATP + dCDP <=> ADP + dCTP (R02326, EC 2.7.4.6). Catalysed by nucleoside-diphosphate kinase: ndk.
7) New starting compound: UDP => dUDP. dUDP + Thioredoxin disulfide + H2O <=> Thioredoxin + UDP (R02018, EC 1.17.4.1). Catalysed by ribonucleoside-diphosphate reductase alpha chain: SHK19_03365, SHK19_09365; ribonucleoside-diphosphate reductase beta chain: SHK19_09370.
8) dUDP => dUTP. ATP + dUDP <=> ADP + dUTP (R02331, EC 2.7.4.6). Catalysed by nucleoside-diphosphate kinase: ndk.

## De novo purine biosynthesis, PRPP + glutamine => IMP (module M00048, partly present)
1) 5-Phospho-alpha-D-ribose 1-diphosphate + L-Glutamine => 5-Phosphoribosylamine. Reaction R01072.
2) 5-Phosphoribosylamine => 5'-Phosphoribosylglycinamide. ATP + 5-Phosphoribosylamine + Glycine <=> ADP + Orthophosphate + 5'-Phosphoribosylglycinamide (R04144, EC 6.3.4.13). Catalysed by phosphoribosylamine---glycine ligase: purD (SHK19_19195).
3) 5'-Phosphoribosylglycinamide => 5'-Phosphoribosyl-N-formylglycinamide. 10-Formyltetrahydrofolate + 5'-Phosphoribosylglycinamide <=> Tetrahydrofolate + 5'-Phosphoribosyl-N-formylglycinamide (R04325, EC 2.1.2.2). Catalysed by phosphoribosylglycinamide formyltransferase 1: purN (SHK19_17080).
4) 5'-Phosphoribosyl-N-formylglycinamide => 2-(Formamido)-N1-(5'-phosphoribosyl)acetamidine. ATP + 5'-Phosphoribosyl-N-formylglycinamide + L-Glutamine + H2O <=> ADP + Orthophosphate + 2-(Formamido)-N1-(5'-phosphoribosyl)acetamidine + L-Glutamate (R04463, EC 6.3.5.3). Catalysed by phosphoribosylformylglycinamidine synthase subunit PurS: purS (SHK19_19145); phosphoribosylformylglycinamidine synthase subunit PurQ / glutaminase: purQ (SHK19_19140); phosphoribosylformylglycinamidine synthase subunit PurL: purL (SHK19_19105).
5) 2-(Formamido)-N1-(5'-phosphoribosyl)acetamidine => Aminoimidazole ribotide. ATP + 2-(Formamido)-N1-(5'-phosphoribosyl)acetamidine <=> ADP + Orthophosphate + Aminoimidazole ribotide (R04208, EC 6.3.3.1). Catalysed by phosphoribosylformylglycinamidine cyclo-ligase: purM (SHK19_19065).
6) Aminoimidazole ribotide => 5-Carboxyamino-1-(5-phospho-D-ribosyl)imidazole. ATP + Aminoimidazole ribotide + HCO3- <=> ADP + Orthophosphate + 5-Carboxyamino-1-(5-phospho-D-ribosyl)imidazole (R07404, EC 6.3.4.18). Catalysed by 5-(carboxyamino)imidazole ribonucleotide synthase: SHK19_16265.
7) 5-Carboxyamino-1-(5-phospho-D-ribosyl)imidazole <=> 1-(5-Phospho-D-ribosyl)-5-amino-4-imidazolecarboxylate (R07405, EC 5.4.99.18). Catalysed by 5-(carboxyamino)imidazole ribonucleotide mutase: purE (SHK19_16260).
8) 1-(5-Phospho-D-ribosyl)-5-amino-4-imidazolecarboxylate <=> 1-(5'-Phosphoribosyl)-5-amino-4-(N-succinocarboxamide)-imidazole. ATP + 1-(5-Phospho-D-ribosyl)-5-amino-4-imidazolecarboxylate + L-Aspartate <=> ADP + Orthophosphate + 1-(5'-Phosphoribosyl)-5-amino-4-(N-succinocarboxamide)-imidazole (R04591, EC 6.3.2.6). Catalysed by phosphoribosylaminoimidazole-succinocarboxamide synthase: SHK19_19150.
9) 1-(5'-Phosphoribosyl)-5-amino-4-(N-succinocarboxamide)-imidazole <=> 1-(5'-Phosphoribosyl)-5-amino-4-imidazolecarboxamide. 1-(5'-Phosphoribosyl)-5-amino-4-(N-succinocarboxamide)-imidazole <=> Fumarate + 1-(5'-Phosphoribosyl)-5-amino-4-imidazolecarboxamide (R04559, EC 4.3.2.2). Catalysed by adenylosuccinate lyase: purB.
10) 1-(5'-Phosphoribosyl)-5-amino-4-imidazolecarboxamide => 1-(5'-Phosphoribosyl)-5-formamido-4-imidazolecarboxamide. 10-Formyltetrahydrofolate + 1-(5'-Phosphoribosyl)-5-amino-4-imidazolecarboxamide <=> Tetrahydrofolate + 1-(5'-Phosphoribosyl)-5-formamido-4-imidazolecarboxamide (R04560, EC 2.1.2.3). Catalysed by phosphoribosylaminoimidazolecarboxamide formyltransferase / IMP cyclohydrolase: purH (SHK19_17075).
11) 1-(5'-Phosphoribosyl)-5-formamido-4-imidazolecarboxamide <=> IMP. IMP + H2O <=> 1-(5'-Phosphoribosyl)-5-formamido-4-imidazolecarboxamide (R01127, EC 3.5.4.10). Catalysed by phosphoribosylaminoimidazolecarboxamide formyltransferase / IMP cyclohydrolase: purH.

## Purine degradation, xanthine => urea (module M00546, partly present)
1) Xanthine => Urate. Reaction R02103 (SHK19_04520, xdhB), as in step 7 of module M00958.
2) Urate => 5-Hydroxyisourate. Urate + Oxygen + H2O <=> 5-Hydroxyisourate + Hydrogen peroxide (R02106, EC 1.7.3.3). Catalysed by urate oxidase: pucL (SHK19_04485).
3) 5-Hydroxyisourate => 5-Hydroxy-2-oxo-4-ureido-2,5-dihydro-1H-imidazole-5-carboxylate. 5-Hydroxyisourate + H2O <=> 5-Hydroxy-2-oxo-4-ureido-2,5-dihydro-1H-imidazole-5-carboxylate (R06601, EC 3.5.2.17). Catalysed by 5-hydroxyisourate hydrolase: uraH (SHK19_04560).
4) 5-Hydroxy-2-oxo-4-ureido-2,5-dihydro-1H-imidazole-5-carboxylate => (S)-Allantoin. 5-Hydroxy-2-oxo-4-ureido-2,5-dihydro-1H-imidazole-5-carboxylate <=> (S)-Allantoin + CO2 (R06604, EC 4.1.1.97). Catalysed by 2-oxo-4-hydroxy-4-carboxy-5-ureidoimidazoline decarboxylase: uraD (SHK19_04565).
5) (S)-Allantoin <=> Allantoate. (S)-Allantoin + H2O <=> Allantoate (R02425, EC 3.5.2.5). Catalysed by allantoinase: allB (SHK19_04490).
6) Allantoate <=> Urea. Reaction R02422.

## Guanine ribonucleotide degradation, GMP => Urate (module M00959, partly present)
1) GMP => Guanosine. GMP + H2O <=> Guanosine + Orthophosphate (R01227, EC 3.1.3.5). Catalysed by 5'-nucleotidase: SHK19_20940.
2) Guanosine <=> Guanine. Guanosine + Orthophosphate <=> Guanine + alpha-D-Ribose 1-phosphate (R02147, EC 2.4.2.1). Catalysed by purine-nucleoside phosphorylase: SHK19_16610; purine-nucleoside/S-methyl-5'-thioadenosine phosphorylase / adenosine deaminase: SHK19_13645.
3) Guanine => Xanthine. Reaction R01676.
4) Xanthine => Urate. Reaction R02103 (SHK19_04520, xdhB), as in step 7 of module M00958.

## Further reactions
* D-Ribose 5-phosphate => 5-Phospho-alpha-D-ribose 1-diphosphate. ATP + D-Ribose 5-phosphate <=> AMP + 5-Phospho-alpha-D-ribose 1-diphosphate (R01049, EC 2.7.6.1). Catalysed by ribose-phosphate pyrophosphokinase: SHK19_18060.
* 1-(5'-Phosphoribosyl)-5-amino-4-imidazolecarboxamide <=> 5-Amino-4-imidazolecarboxyamide. 1-(5'-Phosphoribosyl)-5-amino-4-imidazolecarboxamide + Diphosphate <=> 5-Amino-4-imidazolecarboxyamide + 5-Phospho-alpha-D-ribose 1-diphosphate (R04378, EC 2.4.2.7). Catalysed by adenine phosphoribosyltransferase: SHK19_10320.
* Hypoxanthine => IMP. IMP + Diphosphate <=> Hypoxanthine + 5-Phospho-alpha-D-ribose 1-diphosphate (R01132, EC 2.4.2.8). Catalysed by hypoxanthine phosphoribosyltransferase: hpt (SHK19_01465).
* Adenine <=> Deoxyadenosine. Deoxyadenosine + Orthophosphate <=> Adenine + 2-Deoxy-D-ribose 1-phosphate (R02557, EC 2.4.2.1). Catalysed by purine-nucleoside phosphorylase: SHK19_16610.
* dAMP <=> dADP. ATP + dAMP <=> ADP + dADP (R01547, EC 2.7.4.3). Catalysed by adenylate kinase: SHK19_04285.
* dAMP <=> Deoxyadenosine. dAMP + H2O <=> Deoxyadenosine + Orthophosphate (R02088, EC 3.1.3.5). Catalysed by 5'-nucleotidase: SHK19_20940.
* Deoxyadenosine => Deoxyinosine. Deoxyadenosine + H2O <=> Deoxyinosine + Ammonia (R02556, EC 3.5.4.4). Catalysed by adenosine deaminase: SHK19_02220, SHK19_16690.
* Deoxyinosine <=> Hypoxanthine. Deoxyinosine + Orthophosphate <=> Hypoxanthine + 2-Deoxy-D-ribose 1-phosphate (R02748, EC 2.4.2.1). Catalysed by purine-nucleoside phosphorylase: SHK19_16610.
* AMP <=> Adenine. AMP + Diphosphate <=> Adenine + 5-Phospho-alpha-D-ribose 1-diphosphate (R00190, EC 2.4.2.7). Catalysed by adenine phosphoribosyltransferase: SHK19_10320.
* Adenosine <=> AMP. ATP + Adenosine <=> ADP + AMP (R00185, EC 2.7.1.20). Catalysed by adenosine kinase: SHK19_14085.
* Adenosine <=> Adenine. Adenosine + Orthophosphate <=> Adenine + alpha-D-Ribose 1-phosphate (R01561, EC 2.4.2.1). Catalysed by purine-nucleoside phosphorylase: SHK19_16610; purine-nucleoside/S-methyl-5'-thioadenosine phosphorylase / adenosine deaminase: SHK19_13645.
* Xanthine => Xanthosine 5'-phosphate. Xanthosine 5'-phosphate + Diphosphate <=> Xanthine + 5-Phospho-alpha-D-ribose 1-diphosphate (R02142, EC 2.4.2.8). Catalysed by hypoxanthine phosphoribosyltransferase: hpt.
* Xanthosine 5'-phosphate => Xanthosine. Xanthosine 5'-phosphate + H2O <=> Xanthosine + Orthophosphate (R02719, EC 3.1.3.5). Catalysed by 5'-nucleotidase: SHK19_20940.
* Xanthosine <=> Xanthine. Xanthosine + Orthophosphate <=> Xanthine + alpha-D-Ribose 1-phosphate (R02297, EC 2.4.2.1). Catalysed by purine-nucleoside phosphorylase: SHK19_16610.
* (S)-Ureidoglycine => (S)-Ureidoglycolate. (S)-Ureidoglycine + H2O <=> (S)-Ureidoglycolate + Ammonia (R05554, EC 3.5.3.26). Catalysed by (S)-ureidoglycine aminohydrolase: SHK19_04495.
* Urea => HCO3- + Ammonia. Urea + 2 H2O <=> HCO3- + 2 Ammonia (R13420, EC 3.5.1.5). Catalysed by urease subunit alpha: SHK19_18550; urease subunit gamma/beta: SHK19_18545.
* Carbamoyl phosphate => HCO3- + Ammonia. ATP + Ammonia + HCO3- <=> ADP + Carbamoyl phosphate + H2O (R00150, EC 2.7.2.2). Catalysed by carbamate kinase: arcC (SHK19_10105).
* ADP => P1,P4-Bis(5'-adenosyl)tetraphosphate. ADP + ATP <=> Orthophosphate + P1,P4-Bis(5'-adenosyl)tetraphosphate (R00126, EC 2.7.7.53). Catalysed by ATP adenylyltransferase: SHK19_10255.
* ATP => 3',5'-Cyclic AMP. ATP <=> 3',5'-Cyclic AMP + Diphosphate (R00089, EC 4.6.1.1). Catalysed by adenylate cyclase: SHK19_08175, SHK19_16275, SHK19_20935.
* 3',5'-Cyclic AMP => AMP. 3',5'-Cyclic AMP + H2O <=> AMP (R00191, EC 3.1.4.53). Catalysed by 3',5'-cyclic-AMP phosphodiesterase: SHK19_06770.
* GMP => IMP. IMP + Ammonia + NADP+ <=> GMP + NADPH + H+ (R01134, EC 1.7.1.7). Catalysed by GMP reductase: SHK19_11615.
* Guanine => GMP. GMP + Diphosphate <=> Guanine + 5-Phospho-alpha-D-ribose 1-diphosphate (R01229, EC 2.4.2.8). Catalysed by hypoxanthine phosphoribosyltransferase: hpt.
* dGTP => dGMP. dGTP + H2O <=> dGMP + Diphosphate (R01855, EC 3.6.1.-). Catalysed by XTP/dITP diphosphohydrolase: rdgB (SHK19_05710).
* dGMP <=> Deoxyguanosine. dGMP + H2O <=> Deoxyguanosine + Orthophosphate (R01968, EC 3.1.3.5). Catalysed by 5'-nucleotidase: SHK19_20940.
* dGMP <=> dGDP. ATP + dGMP <=> ADP + dGDP (R02090, EC 2.7.4.8). Catalysed by guanylate kinase: gmk.
* N6-Succino-2-amino-2'-deoxyadenylate => dZMP. N6-Succino-2-amino-2'-deoxyadenylate <=> dZMP + Fumarate (R12851, EC 4.3.2.2). Catalysed by adenylosuccinate lyase: purB.
* dZMP => dZDP. dZMP + ATP <=> dZDP + ADP (R12852, EC 2.7.4.8). Catalysed by guanylate kinase: gmk.
* dZDP => dZTP. dZDP + ATP <=> dZTP + ADP (R12853, EC 2.7.4.6). Catalysed by nucleoside-diphosphate kinase: ndk.
* Deoxyguanosine <=> Guanine. Deoxyguanosine + Orthophosphate <=> Guanine + 2-Deoxy-D-ribose 1-phosphate (R01969, EC 2.4.2.1). Catalysed by purine-nucleoside phosphorylase: SHK19_16610.
* dGTP => Deoxyguanosine. dGTP + H2O <=> Deoxyguanosine + Triphosphate (R01856, EC 3.1.5.1). Catalysed by dGTPase: SHK19_08450.
* GTP => Guanosine 3'-diphosphate 5'-triphosphate. ATP + GTP <=> AMP + Guanosine 3'-diphosphate 5'-triphosphate (R00429, EC 2.7.6.5). Catalysed by GTP diphosphokinase / guanosine-3',5'-bis(diphosphate) 3'-diphosphatase: SHK19_10325.
* Guanosine 3'-diphosphate 5'-triphosphate <=> Guanosine 3',5'-bis(diphosphate). Guanosine 3'-diphosphate 5'-triphosphate + H2O <=> Guanosine 3',5'-bis(diphosphate) + Orthophosphate (R03409, EC 3.6.1.11, 3.6.1.40). Catalysed by exopolyphosphatase / guanosine-5'-triphosphate,3'-diphosphate pyrophosphatase: SHK19_01610, SHK19_06220.
* Guanosine 3',5'-bis(diphosphate) <=> GDP. Guanosine 3',5'-bis(diphosphate) + H2O <=> GDP + Diphosphate (R00336, EC 3.1.7.2). Catalysed by GTP diphosphokinase / guanosine-3',5'-bis(diphosphate) 3'-diphosphatase: SHK19_10325.
* GTP => 3',5'-Cyclic GMP. GTP <=> 3',5'-Cyclic GMP + Diphosphate (R00434, EC 4.6.1.1). Catalysed by adenylate cyclase: SHK19_08175, SHK19_16275, SHK19_20935.
* IDP <=> ITP. ATP + IDP <=> ADP + ITP (R00722, EC 2.7.4.6). Catalysed by nucleoside-diphosphate kinase: ndk.
* ITP => IMP. ITP + H2O <=> IMP + Diphosphate (R00720, EC 3.6.1.66). Catalysed by XTP/dITP diphosphohydrolase: rdgB.
* XTP => Xanthosine 5'-phosphate. XTP + H2O <=> Xanthosine 5'-phosphate + Diphosphate (R02720, EC 3.6.1.66). Catalysed by XTP/dITP diphosphohydrolase: rdgB.
* dIDP <=> dITP. ATP + dIDP <=> ADP + dITP (R03530, EC 2.7.4.6). Catalysed by nucleoside-diphosphate kinase: ndk.
* dITP => 2'-Deoxyinosine 5'-phosphate. dITP + H2O <=> 2'-Deoxyinosine 5'-phosphate + Diphosphate (R03531, EC 3.6.1.66). Catalysed by XTP/dITP diphosphohydrolase: rdgB.
* Sulfate => Adenylyl sulfate. ATP + Sulfate <=> Diphosphate + Adenylyl sulfate (R00529, EC 2.7.7.4). Catalysed by sulfate adenylyltransferase subunit 1: SHK19_18375; sulfate adenylyltransferase subunit 2: cysD (SHK19_18370).
* Adenylyl sulfate => P1,P4-Bis(5'-adenosyl)tetraphosphate. Adenylyl sulfate + ATP <=> Sulfate + P1,P4-Bis(5'-adenosyl)tetraphosphate (R01618, EC 2.7.7.53). Catalysed by ATP adenylyltransferase: SHK19_10255.

## Modules complete in this genome
* Adenine ribonucleotide biosynthesis, IMP => ADP,ATP (M00049)
* Guanine ribonucleotide biosynthesis, IMP => GDP,GTP (M00050)
* Deoxyribonucleotide biosynthesis, ADP/GDP/CDP/UDP => dATP/dGTP/dCTP/dUTP (M00053)
* PRPP biosynthesis, ribose-5P => PRPP (M00005)
* Adenine ribonucleotide degradation, AMP => Urate (M00958)
